Isopentenyl diphosphate biosynthesis via DXP pathway in Saccharothrix saharensis

Class: Isoprenoid biosynthesis. Proteins placed by automatic annotation (unreviewed entries).

Sub-pathway: isopentenyl diphosphate from 1-deoxy-D-xylulose 5-phosphate
Step 1 of 6: 1-deoxy-D-xylulose-5-phosphate reductoisomerase (EC 1.1.1.267). Genes: dxr (FHX81_5832, A0A543JKN7)
  2-C-methyl-D-erythritol 4-phosphate + NADP(+) = 1-deoxy-D-xylulose 5-phosphate + NADPH + H(+) [RHEA:13717]
Step 2 of 6: 2-C-methyl-D-erythritol 4-phosphate cytidylyltransferase (EC 2.7.7.60). Genes: ispD (FHX81_3908, A0A543JFK5)
  2-C-methyl-D-erythritol 4-phosphate + CTP + H(+) = 4-CDP-2-C-methyl-D-erythritol + diphosphate [RHEA:13429]
Step 3 of 6: 4-(cytidine 5'-diphospho)-2-C-methyl-D-erythritol kinase (EC 2.7.1.148). Genes: ispE (FHX81_3602, A0A543JEG6)
  4-CDP-2-C-methyl-D-erythritol + ATP = 4-CDP-2-C-methyl-D-erythritol 2-phosphate + ADP + H(+) [RHEA:18437]
Step 4 of 6: 2-C-methyl-D-erythritol 2,4-cyclodiphosphate synthase (EC 4.6.1.12). Genes: ispF (FHX81_3909, A0A543JFE6)
  4-CDP-2-C-methyl-D-erythritol 2-phosphate = 2-C-methyl-D-erythritol 2,4-cyclic diphosphate + CMP [RHEA:23864]
Step 5 of 6: (E)-4-hydroxy-3-methylbut-2-enyl-diphosphate synthase (flavodoxin) (EC 1.17.7.3). Genes: ispG (FHX81_5834, A0A543JKU5)
  (2E)-4-hydroxy-3-methylbut-2-enyl diphosphate + oxidized [flavodoxin] + H2O + 2 H(+) = 2-C-methyl-D-erythritol 2,4-cyclic diphosphate + reduced [flavodoxin] [RHEA:43604]
Step 6 of 6: 4-hydroxy-3-methylbut-2-enyl diphosphate reductase (EC 1.17.7.4). Genes: ispH (FHX81_1200, A0A543J7W3), ispH (FHX81_3503, A0A543JEB1)
  isopentenyl diphosphate + 2 oxidized [2Fe-2S]-[ferredoxin] + H2O = (2E)-4-hydroxy-3-methylbut-2-enyl diphosphate + 2 reduced [2Fe-2S]-[ferredoxin] + 2 H(+) [RHEA:24488]
  dimethylallyl diphosphate + 2 oxidized [2Fe-2S]-[ferredoxin] + H2O = (2E)-4-hydroxy-3-methylbut-2-enyl diphosphate + 2 reduced [2Fe-2S]-[ferredoxin] + 2 H(+) [RHEA:24825]
